Organism: Marivita hallyeonensis. Proteins placed by automatic annotation (unreviewed entries).

Sub-pathway: dTMP from thymine
Step 1 of 2: thymidine phosphorylase (EC 2.4.2.4); pyrimidine-nucleoside phosphorylase (EC 2.4.2.2). Genes: deoA (SAMN05443551_0990, A0A1M5NN99)
  thymidine + phosphate = 2-deoxy-alpha-D-ribose 1-phosphate + thymine [RHEA:16037]

Pathway: dTMP biosynthesis via salvage pathway (pyrimidine metabolism) in Marivita hallyeonensis.
